Organism: Clostridium sulfidigenes. Proteins placed by automatic annotation (unreviewed entries).

Sub-pathway: L-histidine from 5-phospho-alpha-D-ribose 1-diphosphate
Step 8 of 9: histidinol-phosphatase (EC 3.1.3.15). Genes: IO99_04830 (A0A084JF61), IO99_03370 (A0A084JGU2)
  L-histidinol phosphate + H2O = L-histidinol + phosphate [RHEA:14465]

Pathway: L-histidine biosynthesis (amino-acid biosynthesis) in Clostridium sulfidigenes.
